Aromatic Compounds Degradation, B Ketoadipate pathway in Vagococcus penaei CD276
Subsystem of EMBL GEMs Vagococcus penaei CD276, a genome-scale metabolic model of Vagococcus penaei CD276. It holds 6 reactions and 1 gene.
The model file names no subsystems; reactions are grouped by the subsystem or pathway that their identifiers have in BiGG, VMH, KEGG or MetaCyc, so a group may be only a fragment of its pathway.

1. Dehydroshikimate dehydratase (DHSKDH), EC 4.2.1.118
   3-Dehydroshikimate → H2O + 3,4-Dihydroxybenzoate  (cytosol)

2. Protocatechuate 3 4 dioxygenase (PCADYOX), EC 1.13.11.3
   O2 + 3,4-Dihydroxybenzoate → 2 H+ + Cis,cis-Butadiene-1,2,4-tricarboxylate  (cytosol)

3. MUCCY kt (MUCCY_kt), EC 5.5.1.2
   H+ + Cis,cis-Butadiene-1,2,4-tricarboxylate → 4-Carboxymuconolactone  (cytosol)

4. 4CMLCL kt (4CMLCL_kt), EC 4.1.1.44
   H+ + 4-Carboxymuconolactone → CO2 + 5-Oxo-4,5-dihydrofuran-2-acetate  (cytosol)

5. 3-oxoadipate enol-lactone hydrolase (OXOAEL), EC 3.1.1.24
   H2O + 5-Oxo-4,5-dihydrofuran-2-acetate → H+ + 3-Oxoadipate  (cytosol)
   Genes: WP_077275082.1

6. 3-oxoadipate CoA-transferase (3OADPCOAT), EC 2.8.3.6
   Succinyl-CoA + 3-Oxoadipate → 3-Oxoadipyl-CoA + Succinate  (cytosol)